Type III secretion system in Candidatus Nitrososphaera gargensis Ga9.2

Genome GCF_000303155.1 (Nitrososphaerota); 1 of 37 orthologous groups present.

- MltE, Lytic murein transglycosylase or regulatory protein (may contain LysM/invasin domain), includes type III secretion system proteins IagB/IpgF/YsaH (COG0741): NGAR_RS01005 (WP_015017732.1, 285 aa)
Not found in this genome: FlgN (COG3418), LcrH (COG6021), LcrQ (COG6030), SctA (COG6009), SctB (COG6010), SctD (COG6011), SctE (COG5613), SctF (COG6012), SctG (COG3126), SctI (COG6013), SctJ (COG4669), SctK (COG6014), SctL (COG1317), SctN (COG1157), SctO (COG6015), SctP (COG6016), SctQ (COG1886), SctR (COG4790), SctS (COG4794), SctT (COG4791), SctU (COG4792), SctV (COG4789), SctW (COG6017), SycN (COG6023), TyeA (COG6024), YlqH (COG2257), YopE (COG6025), YopH (COG5599), YopM (COG4886), YopP (COG6026), YopR (COG6028), YopT (COG6029), YscB (COG6020), YscE (COG6019), YscG (COG6018), YscX (COG6022)
